A KEGG organism pathway
Organism: Vibrio parahaemolyticus UCM-V493 (Prokaryotes > Bacteria > other Gammaproteobacteria > Vibrio)
Derived from the reference map by orthology, which does not show that the pathway is active here.

Reaction sequence 1:
1. beta-D-Glucose 6-phosphate => D-Glucono-1,5-lactone 6-phosphate. beta-D-Glucose 6-phosphate + NADP+ <=> D-Glucono-1,5-lactone 6-phosphate + NADPH + H+ (R02736, EC 1.1.1.363, 1.1.1.49). Catalysed by glucose-6-phosphate 1-dehydrogenase: VPUCM_1790. Alternatively: beta-D-Glucose 6-phosphate + NAD+ <=> D-Glucono-1,5-lactone 6-phosphate + NADH + H+ (R10907, EC 1.1.1.363). Catalysed by glucose-6-phosphate 1-dehydrogenase: VPUCM_1790.
2. D-Glucono-1,5-lactone 6-phosphate => 6-Phospho-D-gluconate. D-Glucono-1,5-lactone 6-phosphate + H2O <=> 6-Phospho-D-gluconate (R02035, EC 3.1.1.31). Catalysed by 6-phosphogluconolactonase: VPUCM_1789.
3. 6-Phospho-D-gluconate => D-Ribulose 5-phosphate. 6-Phospho-D-gluconate + NADP+ <=> D-Ribulose 5-phosphate + CO2 + NADPH + H+ (R01528, EC 1.1.1.44). Catalysed by 6-phosphogluconate dehydrogenase: VPUCM_1788. Alternatively: 6-Phospho-D-gluconate + NAD+ <=> D-Ribulose 5-phosphate + CO2 + NADH + H+ (R10221, EC 1.1.1.343). Catalysed by 6-phosphogluconate dehydrogenase: VPUCM_1788.
4. D-Ribulose 5-phosphate <=> D-Xylulose 5-phosphate (R01529, EC 5.1.3.1). Catalysed by ribulose-phosphate 3-epimerase: VPUCM_2844.
5. From the product of step 3: D-Ribulose 5-phosphate <=> D-Ribose 5-phosphate. D-Ribose 5-phosphate <=> D-Ribulose 5-phosphate (R01056, EC 5.3.1.6). Catalysed by ribose 5-phosphate isomerase A: VPUCM_2674.
6. D-Ribose 5-phosphate + D-Xylulose 5-phosphate <=> Sedoheptulose 7-phosphate + D-Glyceraldehyde 3-phosphate. Sedoheptulose 7-phosphate + D-Glyceraldehyde 3-phosphate <=> D-Ribose 5-phosphate + D-Xylulose 5-phosphate (R01641, EC 2.2.1.1). Catalysed by transketolase: VPUCM_20496, VPUCM_2687.
7. Sedoheptulose 7-phosphate + D-Glyceraldehyde 3-phosphate <=> D-Erythrose 4-phosphate + D-Fructose 6-phosphate (R08575, EC 2.2.1.2). Catalysed by transaldolase: VPUCM_20497.
8. D-Erythrose 4-phosphate + D-Xylulose 5-phosphate <=> D-Fructose 6-phosphate + D-Glyceraldehyde 3-phosphate. D-Fructose 6-phosphate + D-Glyceraldehyde 3-phosphate <=> D-Erythrose 4-phosphate + D-Xylulose 5-phosphate (R01067, EC 2.2.1.1). Catalysed by transketolase: VPUCM_20496, VPUCM_2687.
9. D-Fructose 6-phosphate <=> alpha-D-Glucose 6-phosphate. alpha-D-Glucose 6-phosphate <=> D-Fructose 6-phosphate (R13199, EC 5.3.1.9). Catalysed by glucose-6-phosphate isomerase: VPUCM_2834.
10. alpha-D-Glucose 6-phosphate <=> beta-D-Glucose 6-phosphate (R02739, EC 5.3.1.9). Catalysed by glucose-6-phosphate isomerase: VPUCM_2834.

Reaction sequence 2:
1. beta-D-Glucose 6-phosphate => D-Glucono-1,5-lactone 6-phosphate. Reaction R02736 (VPUCM_1790), as in step 1 of reaction sequence 1.
2. D-Glucono-1,5-lactone 6-phosphate => 6-Phospho-D-gluconate. Reaction R02035 (VPUCM_1789), as in step 2 of reaction sequence 1.
3. 6-Phospho-D-gluconate => 2-Dehydro-3-deoxy-6-phospho-D-gluconate. 6-Phospho-D-gluconate <=> 2-Dehydro-3-deoxy-6-phospho-D-gluconate + H2O (R02036, EC 4.2.1.12). Catalysed by phosphogluconate dehydratase: VPUCM_0059.
4. 2-Dehydro-3-deoxy-6-phospho-D-gluconate <=> D-Glyceraldehyde 3-phosphate + Pyruvate (R05605, EC 4.1.2.14). Catalysed by 2-dehydro-3-deoxyphosphogluconate aldolase / (4S)-4-hydroxy-2-oxoglutarate aldolase: VPUCM_0062, VPUCM_20077.

Reaction sequence 3 (genes listed for only part of it):
1. D-Ribulose 5-phosphate + Formaldehyde <=> D-arabino-Hex-3-ulose 6-phosphate. Reaction R05338. No gene is listed for this step.
2. D-arabino-Hex-3-ulose 6-phosphate <=> D-Fructose 6-phosphate. Reaction R05339. No gene is listed for this step.
3. D-Fructose 6-phosphate => D-Fructose 1,6-bisphosphate. ATP + D-Fructose 6-phosphate <=> ADP + D-Fructose 1,6-bisphosphate (R00756, EC 2.7.1.11). Catalysed by 6-phosphofructokinase 1: VPUCM_2953.
4. D-Fructose 1,6-bisphosphate <=> D-Glyceraldehyde 3-phosphate. D-Fructose 1,6-bisphosphate <=> Glycerone phosphate + D-Glyceraldehyde 3-phosphate (R01068, EC 4.1.2.13). Catalysed by fructose-bisphosphate aldolase, class II: VPUCM_0787, VPUCM_2681.

Further reactions:
D-Ribose 5-phosphate <=> 5-Phospho-alpha-D-ribose 1-diphosphate. ATP + D-Ribose 5-phosphate <=> AMP + 5-Phospho-alpha-D-ribose 1-diphosphate (R01049, EC 2.7.6.1). Catalysed by ribose-phosphate pyrophosphokinase: VPUCM_2484.
2-Dehydro-3-deoxy-D-gluconate => 2-Dehydro-3-deoxy-6-phospho-D-gluconate. ATP + 2-Dehydro-3-deoxy-D-gluconate <=> ADP + 2-Dehydro-3-deoxy-6-phospho-D-gluconate (R01541, EC 2.7.1.45). Catalysed by 2-dehydro-3-deoxygluconokinase: VPUCM_20076.
D-Fructose 1,6-bisphosphate => D-Fructose 6-phosphate. D-Fructose 1,6-bisphosphate + H2O <=> D-Fructose 6-phosphate + Orthophosphate (R00762, EC 3.1.3.11). Catalysed by fructose-1,6-bisphosphatase II: VPUCM_0269; fructose-1,6-bisphosphatase I: VPUCM_0336.
alpha-D-Glucose 6-phosphate <=> beta-D-Fructose 6-phosphate (R02740, EC 5.3.1.9). Catalysed by glucose-6-phosphate isomerase: VPUCM_2834.
D-Gluconic acid => 6-Phospho-D-gluconate. ATP + D-Gluconic acid <=> ADP + 6-Phospho-D-gluconate (R01737, EC 2.7.1.12). Catalysed by gluconokinase: VPUCM_0060.
D-Ribose <=> D-Ribose 5-phosphate. ATP + D-Ribose <=> ADP + D-Ribose 5-phosphate (R01051, EC 2.7.1.15). Catalysed by ribokinase: VPUCM_20594.
alpha-D-Ribose 1-phosphate <=> D-Ribose 5-phosphate (R01057, EC 5.4.2.2, 5.4.2.7). Catalysed by phosphoglucomutase: VPUCM_2385; phosphopentomutase: VPUCM_0809.
2-Deoxy-D-ribose 1-phosphate <=> 2-Deoxy-D-ribose 5-phosphate (R02749, EC 5.4.2.7). Catalysed by phosphopentomutase: VPUCM_0809.
2-Deoxy-D-ribose 5-phosphate <=> D-Glyceraldehyde 3-phosphate. 2-Deoxy-D-ribose 5-phosphate <=> D-Glyceraldehyde 3-phosphate + Acetaldehyde (R01066, EC 4.1.2.4). Catalysed by deoxyribose-phosphate aldolase: VPUCM_0807.
Deoxyribose <=> 2-Deoxy-D-ribose 5-phosphate. 2-Deoxy-D-ribose 5-phosphate + ADP <=> Deoxyribose + ATP (R02750, EC 2.7.1.15). Catalysed by ribokinase: VPUCM_20594.

This pathway is Pentose phosphate pathway - Vibrio parahaemolyticus UCM-V493.
KEGG pathway vph00030
Class: Metabolism > Carbohydrate metabolism

The pentose phosphate pathway is a process of glucose turnover that produces NADPH as reducing equivalents and pentoses as essential parts of nucleotides. There are two different phases in the pathway. One is irreversible oxidative phase in which glucose-6P is converted to ribulose-5P by oxidative decarboxylation, and NADPH is generated. The other is reversible non-oxidative phase in which phosphorylated sugars are interconverted to generate xylulose-5P, ribulose-5P, and ribose-5P. Phosphoribosyl pyrophosphate (PRPP) formed from ribose-5P is an activated compound used in the biosynthesis of histidine and purine/pyrimidine nucleotides. This pathway map also shows the Entner-Doudoroff pathway where 6-P-gluconate is dehydrated and then cleaved into pyruvate and glyceraldehyde-3P.

Modules complete in this genome:
Pentose phosphate pathway (Pentose phosphate cycle) (M00004)
PRPP biosynthesis, ribose-5P => PRPP (M00005)
Pentose phosphate pathway, oxidative phase, glucose-6P => ribulose-5P (M00006)
Pentose phosphate pathway, non-oxidative phase, fructose-6P => ribose-5P (M00007)
Entner-Doudoroff pathway, glucose-6P => glyceraldehyde-3P + pyruvate (M00008)
